NAD(+) biosynthesis in Trichinella papuae

Class: Cofactor biosynthesis. Proteins placed by automatic annotation (unreviewed entries).

Sub-pathway: deamido-NAD(+) from nicotinate D-ribonucleotide
Step 1 of 1: nicotinate-nucleotide adenylyltransferase (EC 2.7.7.18). Genes: NMNAT1 (T10_9548, A0A0V1N5Z2)
  nicotinate beta-D-ribonucleotide + ATP + H(+) = deamido-NAD(+) + diphosphate [RHEA:22860]

Sub-pathway: nicotinamide D-ribonucleotide from 5-phospho-alpha-D-ribose 1-diphosphate and nicotinamide
Step 1 of 1: nicotinamide phosphoribosyltransferase (EC 2.4.2.12). Genes: NAMPT (T10_5758, A0A0V1MDE3)
  beta-nicotinamide D-ribonucleotide + diphosphate = 5-phospho-alpha-D-ribose 1-diphosphate + nicotinamide + H(+) [RHEA:16149]
